Valine, leucine and isoleucine biosynthesis - Candidatus Parvibacillus calidus
KEGG pathway pcau00290
Organism: Candidatus Parvibacillus calidus (Prokaryotes > Bacteria > Bacteroidota > Parvibacillus)
The steps and any description are KEGG's general ones. This genome's genes are matched to them by orthology.
Only part of this genome's gene assignments is listed here.
Class: Metabolism > Amino acid metabolism

[Isoleucine biosynthesis, threonine => 2-oxobutanoate => isoleucine (module M00570, partly present)]
1. L-Threonine => 2-Oxobutanoate. L-Threonine <=> 2-Oxobutanoate + Ammonia (R00996, EC 4.3.1.19). Catalysed by threonine dehydratase: ilvA (HWD63_12055).
2. 2-Oxobutanoate => (S)-2-Aceto-2-hydroxybutanoate. Pyruvate + 2-Oxobutanoate <=> (S)-2-Aceto-2-hydroxybutanoate + CO2 (R08648, EC 2.2.1.6). Catalysed by acetolactate synthase I/II/III large subunit: ilvB (HWD63_12070); acetolactate synthase I/III small subunit: ilvN (HWD63_12065).
3. (S)-2-Aceto-2-hydroxybutanoate <=> (R)-3-Hydroxy-3-methyl-2-oxopentanoate. Reaction R05069.
4. (R)-3-Hydroxy-3-methyl-2-oxopentanoate <=> (R)-2,3-Dihydroxy-3-methylpentanoate. Reaction R05068.
5. (R)-2,3-Dihydroxy-3-methylpentanoate => (S)-3-Methyl-2-oxopentanoic acid. (R)-2,3-Dihydroxy-3-methylpentanoate <=> (S)-3-Methyl-2-oxopentanoic acid + H2O (R05070, EC 4.2.1.9). Catalysed by dihydroxy-acid dehydratase: ilvD (HWD63_12075).
6. (S)-3-Methyl-2-oxopentanoic acid => L-Isoleucine. Reaction R02199.

[Further reactions]
Pyruvate => (S)-2-Acetolactate. (S)-2-Acetolactate + CO2 <=> 2 Pyruvate (R00226, EC 2.2.1.6). Catalysed by acetolactate synthase I/II/III large subunit: ilvB; acetolactate synthase I/III small subunit: ilvN.
(R)-2,3-Dihydroxy-3-methylbutanoate => 3-Methyl-2-oxobutanoic acid. (R)-2,3-Dihydroxy-3-methylbutanoate <=> 3-Methyl-2-oxobutanoic acid + H2O (R04441, EC 4.2.1.9). Catalysed by dihydroxy-acid dehydratase: ilvD.
